Reactions with no subsystem in Intrasporangium calvum DSM 43043
Subsystem of EMBL GEMs Intrasporangium calvum DSM 43043, a genome-scale metabolic model of Intrasporangium calvum DSM 43043. It holds 19 reactions and 14 genes.

reaction | equation | compartment | EC | gene rule | PMID
Alcohol dehydrogenase (propanol) | NAD+ + 1-Propanol <-> H+ + NADH + Propanal | cytosol | 1.1.1.202 | WP_013493132.1 | -
Arsenate reductase (thioredoxin) | Arsenate + Reduced thioredoxin -> Arsenite + H2O + Oxidized thioredoxin | cytosol | 1.20.4.4 | WP_013492909.1 | -
3 hydroxyacyl CoA dehydratase  3 hydroxydodecanoyl CoA | (S)-3-Hydroxydodecanoyl-CoA <-> H2O + Trans Dodec 2 enoyl CoA | cytosol | - | WP_013491246.1 | -
Glutathione peroxidase | Oxidized glutathione + 2 H2O <-> 2 Reduced glutathione + Hydrogen peroxide | extracellular space | - | WP_013492723.1 | -
Acetohydroxy acid isomeroreductase | (S)-2-Acetolactate + H+ + NADPH -> (R)-2,3-Dihydroxy-3-methylbutanoate + NADP+ | cytosol | 1.1.1.86 | WP_013493182.1 | -
3-ketoacyl-CoA thiolase | 3-Oxohexanoyl-CoA + CoA -> Acetyl-CoA + Butanoyl-CoA | cytosol | 2.3.1.9 | WP_013492716.1 or WP_013492739.1 | -
3-ketoacyl-CoA thiolase | 3-Oxooctanoyl-CoA + CoA -> Acetyl-CoA + Hexanoyl-CoA (n-C6:0CoA) | cytosol | 2.3.1.9 | WP_013492716.1 or WP_013492739.1 | -
3-ketoacyl-CoA thiolase | 3-Oxodecanoyl-CoA + CoA -> Acetyl-CoA + Octanoyl-CoA (n-C8:0CoA) | cytosol | 2.3.1.9 | WP_013492716.1 or WP_013492739.1 | -
3-ketoacyl-CoA thiolase | 3-Oxododecanoyl-CoA + CoA -> Acetyl-CoA + Decanoyl-CoA (n-C10:0CoA) | cytosol | 2.3.1.9 | WP_013492716.1 or WP_013492739.1 | -
3-ketoacyl-CoA thiolase | 3-Oxotetradecanoyl-CoA + CoA -> Acetyl-CoA + Dodecanoyl-CoA (n-C12:0CoA) | cytosol | 2.3.1.9 | WP_013492716.1 or WP_013492739.1 | -
3-ketoacyl-CoA thiolase | 3-Oxohexadecanoyl-CoA + CoA -> Acetyl-CoA + Tetradecanoyl-CoA (n-C14:0CoA) | cytosol | 2.3.1.9 | WP_013492716.1 or WP_013492739.1 | -
Nicotinate phosphoribosyltransferase | Nicotinate D-ribonucleotide + Diphosphate <-> H+ + Nicotinate + 5-Phospho-alpha-D-ribose 1-diphosphate | cytosol | - | WP_013492154.1 | -
NADH oxidase | H+ + NADH + O2 -> Hydrogen peroxide + NAD+ | cytosol | 1.6.3.3 | WP_013493978.1 and WP_013493994.1 | -
OP4ENH3 | H2O + 2-Oxopent-4-enoate -> 4-Hydroxy-2-oxopentanoate | cytosol | 4.2.1.80 | WP_013491935.1 | -
Phosphoglycerate mutase | 3-Phospho-D-glycerate <-> D-Glycerate 2-phosphate | cytosol | 5.4.2.12 | WP_013494119.1 | -
PPGKr | D-Glucose 6-phosphate + H2O -> D-Glucose + Phosphate | cytosol | 3.1.3.9 | WP_013492863.1 | -
SCYSSL | 2 Reduced glutathione + S-Sulfo-L-cysteine <-> L-Cysteine + Oxidized glutathione + H+ + Sulfite | cytosol | - | - | -
Cysteine lyase (nadph) | L-Cysteine + H+ + NADPH -> L-Alanine + Hydrogen sulfide + NADP+ | cytosol | - | WP_013492987.1 | -
Biomass reaction | 0.000215957 10-Formyltetrahydrofolate + 0.497466 L-Alanine + 0.000215957 S-Adenosyl-L-methionine + 0.286451 L-Arginine + 0.233442 L-Asparagine + 0.233442 L-Aspartate + 52.4155 ATP + 0.00504062 Calcium + 0.00504062 Chloride + 0.000557809 CoA + 9.68419e-05 Co2+ + 0.129292 CTP + 0.000686609 Cu2+ + 0.0886878 L-Cysteine + 0.0253397 DATP + 0.0261638 DCTP + 0.0261638 DGTP + 0.0253397 DTTP + 0.000215957 FAD + 0.00650293 Fe2+ + 0.00756142 Fe3+ + 0.254849 L-Glutamine + 0.254849 L-Glutamate + 0.59329 Glycine + 0.208303 GTP + 47.0666 H2O + 0.0917461 L-Histidine + 0.281354 L-Isoleucine + 0.189029 Potassium + 0.436303 L-Leucine + 0.332324 L-Lysine + 0.148832 L-Methionine + 0.00840103 Magnesium + 0.000215957 5,10-Methylenetetrahydrofolate + 0.000669178 Mn2+ + 9.68419e-05 Menaquinol 8 + 0.00177318 NAD+ + 0.000432883 NADP+ + 0.179414 L-Phenylalanine + 0.214074 L-Proline + 0.000215957 Pyridoxal 5'-phosphate + 0.000215957 Riboflavin + 0.208977 L-Serine + 0.004201 Sulfate + 0.000215957 5,6,7,8-Tetrahydrofolate + 0.000215957 Thiamine diphosphate + 0.245675 L-Threonine + 0.0550478 L-Tryptophan + 0.133541 L-Tyrosine + 0.0968419 Undecaprenyl-diphospho-N-acetylmuramoyl-(N-acetylglucosamine)-L-ala-D-glu-meso-2,6-diaminopimeloyl-D-ala-D-ala + 0.139553 UTP + 0.409798 L-Valine + 0.000330231 Zinc -> 52.2462 ADP + 52.2462 H+ + 52.242 Phosphate + 0.749462 Diphosphate | cytosol | - | - | -

Genes: WP_013493132.1, WP_013492909.1, WP_013492987.1, WP_013491246.1, WP_013492723.1, WP_013493182.1, WP_013492716.1, WP_013492739.1, WP_013492154.1, WP_013493978.1, WP_013493994.1, WP_013491935.1, WP_013494119.1, WP_013492863.1